# Propanoate metabolism - Alternaria alternata
KEGG pathway aalt00640
Organism: Alternaria alternata (Eukaryotes > Fungi > Ascomycetes > Dothideomycetes)
Projected from a reference pathway through KEGG orthologs, so not all of it need apply to this organism.
Class: Metabolism > Carbohydrate metabolism

Malonate semialdehyde pathway, propanoyl-CoA => acetyl-CoA (module M00013, complete in this genome):
Step 1: Propanoyl-CoA <=> Propenoyl-CoA. Propanoyl-CoA + Oxygen <=> Propenoyl-CoA + Hydrogen peroxide (R12356, EC 1.3.3.6). Catalysed by acyl-CoA oxidase: CC77DRAFT_1054708, CC77DRAFT_1067621, CC77DRAFT_677957.
Step 2: Propenoyl-CoA <=> 3-Hydroxypropionyl-CoA. 3-Hydroxypropionyl-CoA <=> Propenoyl-CoA + H2O (R03045, EC 4.2.1.17, 4.2.1.-). Catalysed by enoyl-CoA hydratase: CC77DRAFT_1034282; multifunctional beta-oxidation protein: CC77DRAFT_1025219, CC77DRAFT_983296.
Step 3: 3-Hydroxypropionyl-CoA => 3-Hydroxypropanoate. 3-Hydroxypropanoate + CoA <=> 3-Hydroxypropionyl-CoA + H2O (R03158, EC 3.1.2.4). Catalysed by 3-hydroxyisobutyryl-CoA hydrolase: CC77DRAFT_958271.
Step 4: 3-Hydroxypropanoate <=> 3-Oxopropanoate. 3-Hydroxypropanoate + NAD+ <=> 3-Oxopropanoate + NADH + H+ (R01608, EC 1.1.1.59). Catalysed by 3-hydroxyisobutyrate/3-hydroxypropionate dehydrogenase: CC77DRAFT_1020606, CC77DRAFT_1046659, CC77DRAFT_317829, CC77DRAFT_971877.
Step 5: 3-Oxopropanoate => Acetyl-CoA. 3-Oxopropanoate + CoA + NAD+ <=> Acetyl-CoA + CO2 + NADH + H+ (R00705, EC 1.2.1.18, 1.2.1.27). Catalysed by malonate-semialdehyde dehydrogenase (acetylating) / methylmalonate-semialdehyde dehydrogenase: CC77DRAFT_945436. Alternatively: 3-Oxopropanoate + CoA + NADP+ <=> Acetyl-CoA + CO2 + NADPH + H+ (R00706, EC 1.2.1.18). Catalysed by malonate-semialdehyde dehydrogenase (acetylating) / methylmalonate-semialdehyde dehydrogenase: CC77DRAFT_945436.

Further reactions:
- Oxaloacetate + Propanoyl-CoA <=> 2-Methylcitrate. 2-Methylcitrate + CoA <=> Propanoyl-CoA + Oxaloacetate + H2O (R00931, EC 2.3.3.5). Catalysed by 2-methylcitrate synthase: CC77DRAFT_1005031.
- 2-Methylcitrate => (Z)-But-2-ene-1,2,3-tricarboxylate. 2-Methylcitrate <=> (Z)-But-2-ene-1,2,3-tricarboxylate + H2O (R04424, EC 4.2.1.79). Catalysed by 2-methylcitrate dehydratase: CC77DRAFT_1027764.
- (2S,3R)-3-Hydroxybutane-1,2,3-tricarboxylate <=> Succinate. (2S,3R)-3-Hydroxybutane-1,2,3-tricarboxylate <=> Pyruvate + Succinate (R00409, EC 4.1.3.30). Catalysed by isocitrate/methylisocitrate lyase: CC77DRAFT_926396, CC77DRAFT_926519, CC77DRAFT_931413.
- Propanoyl-CoA <=> Propionyladenylate. Propionyladenylate + CoA <=> AMP + Propanoyl-CoA (R00926, EC 6.2.1.1, 6.2.1.17). Catalysed by acetyl-CoA synthetase: CC77DRAFT_331045; propionyl-CoA synthetase: CC77DRAFT_947345.
- Propionyladenylate <=> Propanoate. ATP + Propanoate <=> Diphosphate + Propionyladenylate (R01354, EC 6.2.1.1, 6.2.1.17). Catalysed by acetyl-CoA synthetase: CC77DRAFT_331045; propionyl-CoA synthetase: CC77DRAFT_947345.
- Thiamin diphosphate + 2-Oxobutanoate => 2-(alpha-Hydroxypropyl)thiamine diphosphate. 2-Oxobutanoate + Thiamin diphosphate <=> 2-(alpha-Hydroxypropyl)thiamine diphosphate + CO2 (R10996, EC 1.2.4.4). Catalysed by 2-oxoisovalerate dehydrogenase E1 component subunit alpha: CC77DRAFT_1050204; 2-oxoisovalerate dehydrogenase E1 component subunit beta: CC77DRAFT_1053887.
- 2-(alpha-Hydroxypropyl)thiamine diphosphate + Enzyme N6-(lipoyl)lysine <=> Enzyme N6-(S-propyldihydrolipoyl)lysine + Thiamin diphosphate (R10997, EC 1.2.4.4). Catalysed by 2-oxoisovalerate dehydrogenase E1 component subunit alpha: CC77DRAFT_1050204; 2-oxoisovalerate dehydrogenase E1 component subunit beta: CC77DRAFT_1053887.
- Enzyme N6-(S-propyldihydrolipoyl)lysine => Enzyme N6-(dihydrolipoyl)lysine + Propanoyl-CoA. Propanoyl-CoA + Enzyme N6-(dihydrolipoyl)lysine <=> CoA + Enzyme N6-(S-propyldihydrolipoyl)lysine (R10998, EC 2.3.1.168). Catalysed by 2-oxoisovalerate dehydrogenase E2 component (dihydrolipoyl transacylase): CC77DRAFT_932219.
- Propanoate <=> Propanoyl phosphate. ATP + Propanoate <=> ADP + Propanoyl phosphate (R01353, EC 2.7.2.1). Catalysed by acetate kinase: CC77DRAFT_1015460.
- beta-Alanine <=> 3-Oxopropanoate. beta-Alanine + 2-Oxoglutarate <=> 3-Oxopropanoate + L-Glutamate (R00908, EC 2.6.1.19). Catalysed by 4-aminobutyrate aminotransferase: CC77DRAFT_1058370; 4-aminobutyrate aminotransferase / (S)-3-amino-2-methylpropionate transaminase: CC77DRAFT_269013.
- Acetyl-CoA => Malonyl-CoA. ATP + Acetyl-CoA + HCO3- <=> ADP + Orthophosphate + Malonyl-CoA (R00742, EC 6.4.1.2). Catalysed by acetyl-CoA carboxylase / biotin carboxylase 1: CC77DRAFT_360136.
- (S)-Methylmalonate semialdehyde => Propanoyl-CoA. (S)-Methylmalonate semialdehyde + CoA + NAD+ <=> Propanoyl-CoA + CO2 + NADH + H+ (R00935, EC 1.2.1.27). Catalysed by malonate-semialdehyde dehydrogenase (acetylating) / methylmalonate-semialdehyde dehydrogenase: CC77DRAFT_945436.
- Succinate <=> Succinyl-CoA. GTP + Succinate + CoA <=> GDP + Orthophosphate + Succinyl-CoA (R00432, EC 6.2.1.4). Catalysed by succinyl-CoA synthetase alpha subunit: CC77DRAFT_1060835, CC77DRAFT_97701; succinyl-CoA synthetase beta subunit: CC77DRAFT_1024095.
- 2-Hydroxybutanoic acid <=> 2-Oxobutanoate. 2-Hydroxybutanoic acid + NAD+ <=> 2-Oxobutanoate + NADH + H+ (R01000, EC 1.1.1.27). Catalysed by L-lactate dehydrogenase: CC77DRAFT_286654, CC77DRAFT_844199.

Modules complete in this genome:
- Malonate semialdehyde pathway, propanoyl-CoA => acetyl-CoA (M00013)
